Phospholipid metabolism in Methanothermobacter tenebrarum

Class: Lipid metabolism. Proteins placed by automatic annotation (unreviewed entries).

Member: archaetidylinositol phosphate synthase (EC 2.7.8.39). Genes: DPC56_04285 (A0A328P9B8)
  CDP-2,3-bis-O-(phytanyl)-sn-glycerol + 1D-myo-inositol 3-phosphate = saturated 1-archaetidyl-1D-myo-inositol 3-phosphate + CMP + H(+) [RHEA:36823]
